# Protein translocation > mitochondrion > outer mitochondrion membrane TOM translocation system > component Tom20

Organism: Calamus simplicifolius
Source: MapMan bin assignment (PLAZA 5.0)

Genes assigned to this bin (3):
- CALSI_Maker00000080
- CALSI_Maker00000322
- CALSI_Maker00027403

Identifier: 23.2.1.5
Parent bin: Protein translocation > mitochondrion > outer mitochondrion membrane TOM translocation system
